Pathway: Aminobenzoate degradation - Polyangium aurulentum
KEGG pathway pauu00627
Organism: Polyangium aurulentum (Prokaryotes > Bacteria > Myxococcota > Polyangium)
The steps and any description are KEGG's general ones. This genome's genes are matched to them by orthology.
Class: Metabolism > Xenobiotics biodegradation and metabolism

## Reactions
  Anthraniloyl-CoA => 2-Amino-5-oxocyclohex-1-enecarbonyl-CoA. Anthraniloyl-CoA + Oxygen + 2 NADH + 2 H+ <=> 2-Amino-5-oxocyclohex-1-enecarbonyl-CoA + H2O + 2 NAD+ (R03998, EC 1.14.13.40). Catalysed by anthraniloyl-CoA monooxygenase: E8A73_022700.
  Anthraniloyl-CoA => 2-Amino-5-oxocyclohex-1-enecarbonyl-CoA. Anthraniloyl-CoA + Oxygen + 2 NADPH + 2 H+ <=> 2-Amino-5-oxocyclohex-1-enecarbonyl-CoA + H2O + 2 NADP+ (R03999, EC 1.14.13.40). Catalysed by anthraniloyl-CoA monooxygenase: E8A73_022700.
  Benzoyl phosphate => Benzoate. Benzoyl phosphate + H2O <=> Benzoate + Orthophosphate (R01421, EC 3.6.1.7). Catalysed by acylphosphatase: yccX (E8A73_013945).
  4-Hydroxybenzoyl-CoA => Benzoyl-CoA. 4-Hydroxybenzoyl-CoA + Reduced ferredoxin <=> Benzoyl-CoA + Oxidized ferredoxin + H2O (R05316, EC 1.1.7.1). Catalysed by 4-hydroxybenzoyl-CoA reductase subunit beta: E8A73_015075.
  Benzoate => Benzoyl-CoA. ATP + Benzoate + CoA <=> AMP + Diphosphate + Benzoyl-CoA (R01422, EC 6.2.1.25). Catalysed by benzoate-CoA ligase: E8A73_045010.
  Links Ferulate and Feruloyl-CoA. Ferulate + CoA + ATP <=> Feruloyl-CoA + Products of ATP breakdown (R05744, EC 6.2.1.34). Catalysed by trans-feruloyl-CoA synthase: E8A73_017735, E8A73_017745, E8A73_024205.
  Thiobenzamide => Thiobenzamide S-oxide. Thiobenzamide + Oxygen + NADPH + H+ <=> Thiobenzamide S-oxide + NADP+ + H2O (R07836, EC 1.14.13.-). Catalysed by monooxygenase: E8A73_004705.
  Thiobenzamide S-oxide => Thiobenzamide S,S-dioxide. Thiobenzamide S-oxide + NADPH + H+ + Oxygen <=> Thiobenzamide S,S-dioxide + NADP+ + H2O (R07837, EC 1.14.13.-). Catalysed by monooxygenase: E8A73_004705.
  Benzamide => Benzoate. Benzamide + H2O <=> Benzoate + Ammonia (R05590, EC 3.5.1.4). Catalysed by amidase: E8A73_044175.
